Coenzyme metabolism > prenylquinone biosynthesis > 4-hydroxybenzoate biosynthesis > p-coumarate:CoA ligase (4CL)
Beta vulgaris, MapMan bin assignment (PLAZA 5.0)

Identifier: 7.8.1.1
Parent bin: Coenzyme metabolism > prenylquinone biosynthesis > 4-hydroxybenzoate biosynthesis

Genes assigned to this bin (2):
- EL10Ac8g18275
- EL10Ac3g05075
